Organism: Arabidopsis thaliana
Source: MapMan bin assignment (MapMan store resource 532)

Genes assigned to this bin (1):
- LPA66 (Pentatricopeptide repeat (PPR) superfamily protein)

MapMan bin: RNA processing > organelle machinery > RNA modification > C-to-U RNA editing > PPR-type RNA editing factor activities > RNA editing factor (LPA66)
Identifier: 16.6.2.2.4.53
Parent bin: RNA processing > organelle machinery > RNA modification > C-to-U RNA editing > PPR-type RNA editing factor activities
